MapMan bin: Nucleotide metabolism > deoxynucleotides > catabolism > dCMP deaminase
Species: Medicago truncatula
Database: MapMan bin assignment (PLAZA 5.0)
Identifier: 6.3.3.1
Parent bin: Nucleotide metabolism > deoxynucleotides > catabolism

Genes assigned to this bin (3):
- Medtr4g057655
- Medtr4g071665
- Medtr4g103300
